Pyrimidine metabolism in Janthinobacterium sp. B9-8
Subsystem of KBase model GCF_000969645.2, a genome-scale metabolic model of Janthinobacterium sp. B9-8. It holds 42 reactions and 41 genes.
The model file names no subsystems; reactions are grouped by the subsystem or pathway that their identifiers have in BiGG, VMH, KEGG or MetaCyc, so a group may be only a fragment of its pathway.

- ATP + CMP + H+ <=> ADP + CDP in the cytosol. ATP:CMP phosphotransferase (EC 2.7.4.14, 2.7.4.25), encoded by VN23_RS06075.
- CDP + trdrd => H2O + dCDP + trdox in the cytosol. 2'-Deoxycytidine diphosphate:oxidized-thioredoxin 2'-oxidoreductase (EC 1.17.4.1), encoded by VN23_RS12045 or VN23_RS12065.
- ATP + dCDP <=> ADP + dCTP in the cytosol. ATP:dCDP phosphotransferase (EC 2.7.4.6), encoded by VN23_RS04605.
- H2O + H+ + dCTP => NH3 + dUTP in the cytosol. dCTP aminohydrolase (EC 3.5.4.13), encoded by VN23_RS05725.
- ATP + dUDP <=> ADP + dUTP in the cytosol. ATP:dUDP phosphotransferase (EC 2.7.4.6), encoded by VN23_RS04605.
- H2O + dUTP => PPi + 2 H+ + dUMP in the cytosol. dUTP nucleotidohydrolase (EC 3.6.1.19, 3.6.1.23), encoded by VN23_RS03830.
- ATP + Deoxyuridine <=> ADP + H+ + dUMP in the cytosol. ATP:deoxyuridine 5'-phosphotransferase (EC 2.7.1.21), encoded by VN23_RS05380.
- H2O + dUMP => Phosphate + Deoxyuridine in the cytosol. 2'-Deoxyuridine 5'-monophosphate phosphohydrolase (EC 3.1.3.5), encoded by (VN23_RS16835 and VN23_RS01970) or VN23_RS04080.
- Phosphate + Deoxyuridine <=> Uracil + deoxyribose-1-phosphate in the cytosol. deoxyuridine:orthophosphate 2-deoxy-D-ribosyltransferase (EC 2.4.2.1, 2.4.2.23, 2.4.2.3), encoded by VN23_RS13575 and VN23_RS11085.
- Uracil + ribose-5-phosphate => H2O + Pseudouridine 5'-phosphate in the cytosol. uracil hydro-lyase (adding D-ribose 5-phosphate;pseudouridine-5'-phosphate-forming) (EC 3.2.-.-, 4.2.1.70), encoded by (VN23_RS04425 and VN23_RS18240 and VN23_RS06830 and VN23_RS13460) or (VN23_RS20860 and VN23_RS16840 and VN23_RS15280 and VN23_RS17685 and VN23_RS05760 and VN23_RS03150).
- Uracil + PRPP => PPi + H+ + UMP in the cytosol. UMP:diphosphate phospho-alpha-D-ribosyltransferase (EC 2.4.2.9), encoded by VN23_RS08490.
- H2O + UMP => Phosphate + Uridine in the cytosol. Uridine 5'-monophosphate phosphohydrolase (EC 3.1.3.5), encoded by VN23_RS16835 and VN23_RS01970.
- Phosphate + Uridine <=> Uracil + Ribose 1-phosphate in the cytosol. Uridine:phosphate alpha-D-ribosyltransferase (EC 2.4.2.2, 2.4.2.3), encoded by VN23_RS17160.
- ATP + H+ + UMP => ADP + UDP in the cytosol. ATP:UMP phosphotransferase (EC 2.7.4.14, 2.7.4.22, 2.7.4.4), no gene assigned.
- Phosphate + Thymidine <=> Thymine + deoxyribose-1-phosphate in the cytosol. thymidine:phosphate deoxy-alpha-D-ribosyltransferase (EC 2.4.2.2, 2.4.2.4), encoded by VN23_RS17175.
- 5-10-Methylenetetrahydrofolate + dUMP => dTMP + Dihydrofolate in the cytosol. 5,10-Methylenetetrahydrofolate:dUMP C-methyltransferase (EC 2.1.1.45), encoded by VN23_RS05775.
- H2O + dTMP => Phosphate + Thymidine in the cytosol. Thymidylate 5'-phosphohydrolase (EC 3.1.3.35, 3.1.3.5), encoded by VN23_RS16835 and VN23_RS01970.
- ATP + Thymidine <=> ADP + H+ + dTMP in the cytosol. ATP:thymidine 5'-phosphotransferase (EC 2.7.1.21), encoded by VN23_RS05380.
- ATP + H+ + dTMP <=> ADP + dTDP in the cytosol. ATP:dTMP phosphotransferase (EC 2.7.4.12, 2.7.4.13, 2.7.4.9), encoded by VN23_RS12680 and VN23_RS20890.
- ATP + dTDP <=> ADP + TTP in the cytosol. ATP:dTDP phosphotransferase (EC 2.7.4.6), encoded by VN23_RS04605.
- ATP + H+ + dCMP <=> ADP + dCDP in the cytosol. ATP:dCMP phosphotransferase (EC 2.7.4.14, 2.7.4.25), encoded by VN23_RS06075.
- NADPH + H+ + trdox <=> NADP + trdrd in the cytosol. NADPH:oxidized-thioredoxin oxidoreductase (EC 1.6.4.5, 1.8.1.9), encoded by VN23_RS05900.
- CTP + trdrd => H2O + dCTP + trdox in the cytosol. 2'-Deoxyuridine 5'-triphosphate:oxydized-thioredoxin 2'-oxidoreductase (EC 1.17.4.2), encoded by VN23_RS17760.
- UTP + trdrd => H2O + dUTP + trdox in the cytosol. 2'-Deoxyuridine 5'-triphosphate:oxydized-thioredoxin 2'-oxidoreductase (EC 1.17.4.2), encoded by VN23_RS17760.
- UDP + trdrd => H2O + dUDP + trdox in the cytosol. 2'-Deoxyuridine 5'-diphosphate:oxidized-thioredoxin 2'-oxidoreductase (EC 1.17.4.1), encoded by VN23_RS12045 or VN23_RS12065.
- ATP + CDP <=> ADP + CTP in the cytosol. ATP:CDP phosphotransferase (EC 2.7.4.6), encoded by VN23_RS04605.
- ATP + NH3 + UTP <=> ADP + Phosphate + CTP + 2 H+ in the cytosol. UTP:ammonia ligase(ADP-forming) (EC 6.3.4.2), encoded by VN23_RS06655.
- H2O + CTP + H+ => NH3 + UTP in the cytosol. CTP aminohydrolase (EC 3.5.4.13), encoded by VN23_RS05725.
- H2O + ATP + L-Glutamine + UTP => ADP + Phosphate + L-Glutamate + CTP + 2 H+ in the cytosol. UTP:L-glutamine amido-ligase (ADP-forming) (EC 6.3.4.2), encoded by VN23_RS06655.
- ATP + UDP <=> ADP + UTP in the cytosol. ATP:UDP phosphotransferase (EC 2.7.4.6), encoded by VN23_RS04605.
- H2O + dCMP => Phosphate + Deoxycytidine in the cytosol. 2'-Deoxycytidine 5'-monophosphate phosphohydrolase (EC 3.1.3.-, 3.1.3.5), encoded by VN23_RS16835 and VN23_RS01970.
- H2O + H+ + Deoxycytidine => NH3 + Deoxyuridine in the cytosol. Deoxycytidine aminohydrolase (EC 3.5.4.14, 3.5.4.5), encoded by VN23_RS17165.
- PRPP + Orotate => PPi + H+ + Orotidylic acid in the cytosol. Orotidine-5'-phosphate:diphosphate phospho-alpha-D-ribosyl-transferase (EC 2.4.2.10), encoded by VN23_RS17925.
- H+ + Orotidylic acid => CO2 + UMP in the cytosol. orotidine-5'-phosphate carboxy-lyase (UMP-forming) (EC 4.1.1.23), encoded by VN23_RS06100.
- H2O + S-Dihydroorotate <=> H+ + N-Carbamoyl-L-aspartate in the cytosol. (S)-Dihydroorotate amidohydrolase (EC 3.5.2.3), encoded by VN23_RS16005 and VN23_RS15840.
- H2O + 2',3'-Cyclic CMP => H+ + 3'-CMP in the cytosol. 2',3'-Cyclic CMP 3'-nucleotidohydrolase (EC 3.1.4.16), encoded by VN23_RS10535.
- H2O + CMP => Phosphate + Cytidine in the cytosol. Cytidine-5'-monophosphate phosphohydrolase (EC 3.1.3.5, 3.1.3.91), encoded by VN23_RS16835 and VN23_RS01970.
- ITP + Cytidine <=> CMP + H+ + IDP in the cytosol. ITP:cytidine 5'-phosphotransferase (EC 2.7.1.48), encoded by VN23_RS06075.
- H2O + H+ + Cytidine => NH3 + Uridine in the cytosol. Cytidine aminohydrolase (EC 3.5.4.5), encoded by VN23_RS17165.
- H2O + 2',3'-Cyclic UMP => H+ + 3'-UMP in the cytosol. 2',3'-Cyclic UMP 3'-nucleotidohydrolase (EC 3.1.4.16), encoded by VN23_RS10535.
- H2O + 2 ATP + L-Glutamine + H2CO3 => 2 ADP + Phosphate + L-Glutamate + 2 H+ + Carbamoylphosphate in the cytosol. hydrogen-carbonate:L-glutamine amido-ligase (ADP-forming, carbamate-phosphorylating) (EC 6.3.5.5), encoded by VN23_RS13150 and VN23_RS13155.
- L-Aspartate + Carbamoylphosphate => Phosphate + H+ + N-Carbamoyl-L-aspartate in the cytosol. Carbamoyl-phosphate:L-aspartate carbamoyltransferase (EC 2.1.3.2), encoded by VN23_RS15845 and VN23_RS11375.